Aminobenzoate degradation - Pseudomonas umsongensis
KEGG pathway pum00627
Organism: Pseudomonas umsongensis (Prokaryotes > Bacteria > other Gammaproteobacteria > Pseudomonas)
Genes are placed on KEGG's reference pathway by orthology. The organism may not use every step.
Only part of this genome's gene assignments is listed here.
Class: Metabolism > Xenobiotics biodegradation and metabolism

## Anthranilate degradation, anthranilate => catechol (module M00637, complete in this genome)
Step 1: Anthranilate => Catechol. Anthranilate + Oxygen + NADH + H+ <=> Catechol + Ammonia + CO2 + NAD+ (R00823, EC 1.14.12.1). Catalysed by anthranilate 1,2-dioxygenase (deaminating, decarboxylating) large subunit: antA (HGP31_03830); anthranilate 1,2-dioxygenase (deaminating, decarboxylating) small subunit: antB (HGP31_03825); anthranilate 1,2-dioxygenase reductase component: antC (HGP31_03820). Alternatively: Anthranilate + Oxygen + NADPH + H+ <=> Catechol + Ammonia + CO2 + NADP+ (R00825, EC 1.14.12.1). Catalysed by anthranilate 1,2-dioxygenase (deaminating, decarboxylating) large subunit: antA; anthranilate 1,2-dioxygenase (deaminating, decarboxylating) small subunit: antB; anthranilate 1,2-dioxygenase reductase component: antC.

## Further reactions
Vanillate => 3,4-Dihydroxybenzoate. Vanillate + Oxygen + NADH + H+ <=> 3,4-Dihydroxybenzoate + NAD+ + H2O + Formaldehyde (R05274, EC 1.14.13.82). Catalysed by vanillate monooxygenase: HGP31_09950.
Phenol => 4-Hydroxybenzoate. 4-Hydroxybenzoate <=> Phenol + CO2 (R01238, EC 4.1.1.61). Catalysed by flavin prenyltransferase: HGP31_14140, HGP31_27710.
Crotonoyl-CoA => (S)-3-Hydroxybutanoyl-CoA. (S)-3-Hydroxybutanoyl-CoA <=> Crotonoyl-CoA + H2O (R03026, EC 4.2.1.17). Catalysed by enoyl-CoA hydratase: HGP31_16025, HGP31_20945, HGP31_21905.
Benzonitrile => Benzoate. Benzonitrile + 2 H2O <=> Benzoate + Ammonia (R05591, EC 3.5.5.1). Catalysed by nitrilase: HGP31_16460, HGP31_17495, HGP31_19770.
Benzamide => Benzoate. Benzamide + H2O <=> Benzoate + Ammonia (R05590, EC 3.5.1.4). Catalysed by amidase: HGP31_07000, HGP31_13160, HGP31_18330, HGP31_20990.

## Modules complete in this genome
Anthranilate degradation, anthranilate => catechol (M00637)
